Ergothioneine biosynthesis in Rhodococcus (subgen. Prescottella) agglutinans

Class: Amino-acid biosynthesis. Proteins placed by automatic annotation (unreviewed entries).

Member: glutamate--cysteine ligase (EC 6.3.2.2). Genes: egtA (EGT67_05570, A0A3S3AQT2)
  L-cysteine + L-glutamate + ATP = gamma-L-glutamyl-L-cysteine + ADP + phosphate + H(+) [RHEA:13285]
Member: L-histidine N(alpha)-methyltransferase (EC 2.1.1.44). Genes: egtD (EGT67_05555, A0A3S3AKR9)
  L-histidine + 3 S-adenosyl-L-methionine = hercynine + 3 S-adenosyl-L-homocysteine + 3 H(+) [RHEA:38471]
Member: gamma-glutamyl hercynylcysteine S-oxide synthase (EC 1.14.99.50). Genes: egtB (EGT67_05565, A0A438BHQ2)
  gamma-L-glutamyl-L-cysteine + hercynine + O2 = gamma-L-glutamyl-hercynylcysteine S-oxide + H2O [RHEA:42672]
Member: gamma-glutamyl hercynylcysteine S-oxide hydrolase (EC 3.5.1.118). Genes: egtC (EGT67_05560, A0A438BI39)
  gamma-L-glutamyl-hercynylcysteine S-oxide + H2O = S-(hercyn-2-yl)-L-cysteine S-oxide + L-glutamate [RHEA:42684]
Member: hercynylcysteine S-oxide lyase (EC 4.4.1.36). Genes: egtE (EGT67_05575, A0A3S3ECA3)
  S-(hercyn-2-yl)-L-cysteine S-oxide + AH2 + H(+) = ergothioneine + pyruvate + A + NH4(+) [RHEA:42688]
